# Acarospora strigata (Acastr1)

Carbohydrate-active enzymes of this genome, by CAZy family (JGI protein ids).
Taxonomy ID: 1307806
Lineage: cellular organisms; Eukaryota; Opisthokonta; Fungi; Dikarya; Ascomycota; saccharomyceta; Pezizomycotina; leotiomyceta; Lecanoromycetes; Acarosporomycetidae; Acarosporales; Acarosporaceae; Acarospora
PMID: 23557360
Glycoside Hydrolases (GH) in 109 proteins; GlycosylTransferases (GT) in 86 proteins; Carbohydrate Esterases (CE) in 6 proteins; Auxiliary Activitys (AA) in 22 proteins; Carbohydrate-Binding Modules (CBM) in 12 proteins

GH1
  120088
GH2
  121901
GH3
  126352
  119884
  122375
GH5
  126833
  124861
  122382
  124766
  118739
  122561
  121052
  126121
GH13
  122251
  126885
GH13+AA3
  127289
GH13+GH133
  120213
GH13+GT5
  126631
GH15
  123143
  123312
GH16
  123694
  124369
  122376
  126515
  119429
  126973
  127447
  120996
  126903
  124792
GH17
  119102
  124215
  127338
  126152
  127497
GH18
  125983
  127451
  126966
  120639
  122207
  122420
  126294
  126146
  126967
  125167
  121820
  125973
  127474
GH20
  126517
GH24
  125380
GH25
  123663
GH27
  120040
GH31
  124539
  126455
  119355
GH32
  119760
GH35+GT58
  124227
GH36
  123061
GH37
  123643
GH38
  123445
  123444
GH43
  118858
  125009
  123198
  125008
GH45
  124374
  121064
GH47
  127496
  127582
  122344
  124949
  120504
  124008
  127581
  126767
  124009
GH49
  122015
GH51
  119914
GH55
  126849
  123058
GH63
  120360
GH65+CBMnc
  122495
GH71
  120682
GH72
  126285
  118738
  124272
GH72+CBM43
  118898
GH76
  122380
  119959
GH81
  121466
GH85
  122989
GH93
  126102
GH125
  124870
  120189
GH128
  126527
  126255
GH132
  125715
  119074
GH134
  124377
GHnc
  125384
  119783
  124446
  125385
  119782
  125311
  124851
GT1
  122534
  126477
  121718
  127706
  122394
  127445
  122887
GT2
  122647
  121910
  120439
  123361
  126149
  125892
  124316
  127597
  118867
  127449
  127595
  127029
  119099
  123660
GT3
  124397
GT4
  126719
  126389
  123611
  126896
  126679
  123610
GT8
  121084
  124140
  119918
  125304
  124818
GT15
  125747
  120826
  121248
  124240
  120825
GT20
  126837
  126287
  119224
GT21
  127576
GT22
  121211
  123542
  123962
  127563
GT24
  127125
GT31
  122812
GT32
  126703
  124939
  120532
  120354
GT33
  126574
GT34
  119403
  125463
GT35
  121007
GT39
  125209
  123201
  125552
GT41
  124153
GT48
  118899
GT50
  123019
GT57
  122287
  120467
GT59
  119568
GT62
  119219
  123232
  125389
GT66
  125557
  125556
GT69
  119320
  120969
GT71
  124584
GT76
  123765
  123766
GT90
  124779
  126915
  126398
  123586
GTnc
  122377
  127428
  120527
  122809
  123673
CE4
  127448
  123111
  127204
CE5
  123933
CE9
  119420
CE16
  127661
AA1
  119638
  127084
  123893
  126505
  125576
  118993
AA2
  123957
AA3
  121169
  123662
  126851
  123896
  120196
  125916
  126350
  126641
AA6
  123424
AA9
  124212
AA11
  120019
  121265
AA12
  118807
CBM18
  121819
CBM18+AA5
  125455
CBM18+CBM18+GH18
  119736
CBM21
  120988
CBM48
  119222
CBM48+GH13
  125050
CBM50
  119737
  124314
CBM50+CBM50
  126141
CBMnc
  120166